cyanide detoxification I

Organism: Zea mays Ky21
Source: MaizeGDB_E2P2_Ky21 E2P2 pathway table (computationally predicted pathway/genome database)

Identifier: ASPSYNII-PWY
Synonyms: asparagine biosynthesis II; β-cyanoalanine biosynthesis; cyanide detoxification
Pathway class: Degradation/Utilization/Assimilation - Other; L-asparagine Biosynthesis; Cyanide Detoxification
Linked pathways: hydrogen cyanide -> cyanide degradation
Evidence in the reference record: computational, curator inference
References: PMID 16786295, 11060302, 10889265

Summary (from the reference record of this pathway):
Since the early 1960s, studies have shown that C-14 labelled hydrocyanic acid can be incorporated to asparagine in the seedlings of an array of plants, including sorghum, barley, pea, flax, and soybean [PMID 4798760]. Enzymes that catalyze the two sequential reactions, β-cyanoalanine synthase and β-cyanoalanine hydrolase have been isolated and their enzyme activities have been confirmed in Arabidopsis and other higher plants[PMID 4627358, 11060302, 1055433, 10845460, 10889265]. However the significance of this pathway in asparagine biosynthesis is still not clear. It is argued that it may only serve a role in cyanide detoxification[PMID 4627358, 11060302]. Cyanide is toxic to all living cells. It is a by-product of ethylene biosynthesis in plants (see ethylene biosynthesis I (plants)) and is detoxified to β-cyanoalanine, a non-protein amino acid. β-cyanoalanine is wide-spread in higher plants and is neurotoxic to many animals. It can serve as a plant defense molecule against predators. In many plants, β-cyanoalanine can be further metabolized to asparagine and aspartate[PMID 11060302]. In addition to be a byproduct of ethylene biosynthesis, cyanide is also released from cyanogenic plants, as a defense mechanism (see linamarin degradation).

Steps:
1. L-cysteine + hydrogen cyanide => hydrogen sulfide + 3-cyano-L-alanine + H+ (EC 4.4.1.9; L-3-CYANOALANINE-SYNTHASE-RXN)
   enzyme: L-3-cyanoalanine synthase, encoded by Zm00031ab092180, Zm00031ab391530
2. H+ + 2 H2O + 3-cyano-L-alanine => ammonium + L-aspartate (EC 3.5.5.4; 3.5.5.4-RXN)
   enzyme: cyanoalanine nitrilase, encoded by Zm00031ab192660, Zm00031ab258870
3. H+ + H2O + 3-cyano-L-alanine <=> L-asparagine (EC 4.2.1.65; 3-CYANOALANINE-HYDRATASE-RXN)
   no enzyme is linked to this step in the database
   follows step 1

Genes (4): Zm00031ab092180, Zm00031ab391530, Zm00031ab192660, Zm00031ab258870
